(R,R)-butane-2,3-diol biosynthesis in Fusarium coffeatum

Class: Polyol metabolism. Proteins placed by automatic annotation (unreviewed entries).

Sub-pathway: (R,R)-butane-2,3-diol from pyruvate
Step 2 of 3: acetolactate decarboxylase (EC 4.1.1.5). Genes: FIESC28_00423 (A0A366SD06)
  (2S)-2-acetolactate + H(+) = (R)-acetoin + CO2 [RHEA:21580]
